Cell wall organisation > hemicellulose > xyloglucan > modification and degradation > 1,6-alpha-xylosidase
Calamus simplicifolius, MapMan bin assignment (PLAZA 5.0)

Identifier: 21.2.1.2.5
Parent bin: Cell wall organisation > hemicellulose > xyloglucan > modification and degradation

Genes assigned to this bin (2):
- CALSI_Maker00008452
- CALSI_Maker00006899
